Organism: Salvia hispanica

Inferred computationally, by protein orthology, from the curated rice pathway; names of forms and residue numbers follow that pathway's proteins.

Steps in order:

(1) Conversion of NAcGlu to N-acetylglutamyl phosphate
Inputs: NAcGlu + ATP
Outputs: N-acetylglutamyl-phosphate + ADP
Compartment: plastid stroma
Enzyme or catalyst: Homologues of acetylglutamate kinase, acetylglutamate kinase activity (EC 2.7.2.8)
Where:
  NAcGlu = N-acetyl-L-glutamic acid
  N-acetylglutamyl-phosphate = N-acetyl-L-gamma-glutamyl phosphate
  Homologues of acetylglutamate kinase = any of g41929, g35508
Leads to: step 2

(2) Conversion of N-acetylglutamyl phosphate to N-acetyl-L-glutamate-5-semialdehyde
Inputs: N-acetylglutamyl-phosphate + NADPH
Outputs: N-acetyl-L-glutamate 5-semialdehyde + NADP+ + Pi
Compartment: plastid stroma
Enzyme or catalyst: g12089, N-acetyl-gamma-glutamyl-phosphate reductase (NADP+) activity (EC 1.2.1.38)
Where:
  N-acetyl-L-glutamate 5-semialdehyde = 2-acetamido-5-oxopentanoic acid
Leads to: step 3

(3) Conversion of L-Glu to N-acetyl-L-ornithine
Inputs: L-Glu + N-acetyl-L-glutamate 5-semialdehyde
Outputs: N-acetyl-L-ornithine + 2OG
Compartment: plastid stroma
Enzyme or catalyst: g42520, aspartate-semialdehyde dehydrogenase (NADP+) activity (EC 1.2.1.11)
Where:
  L-Glu = L-glutamate(1-)
  N-acetyl-L-ornithine = N(2)-acetyl-L-ornithine
  2OG = 2-oxoglutarate(2-)
Leads to: step 4

(4) Synthesis of L-Ornithine catalyzed by acetyltransferase
Inputs: N-acetyl-L-ornithine + L-Glu
Outputs: L-Orn + NAcGlu
Compartment: plastid stroma
Enzyme or catalyst: g11245, L-glutamate N-acetyltransferase activity, acting on acetyl-L-ornithine as donor (EC 2.3.1.35)
Where:
  L-Orn = L-ornithinium(1+)
Leads to: step 5
Leads on, in another pathway, to: ornithine carbamoyltransferase; Conversion of L-Ornithine to L-citrulline; ornithine carbamoyltransferase (L-ornithine to L-citrulline)

(5) Ornithine carbamoyltransferase
Inputs: L-Orn + CAP
Outputs: L-Cit + Pi
Compartment: plastid stroma
Where:
  CAP = carbamoyl phosphate
  L-Cit = L-citrulline zwitterion

(6) Conversion of L-citrulline to L-argininosuccinate
Inputs: L-Asp + L-Cit + ATP
Outputs: N-(L-Arginino)succinate + PPi + adenosine 5'-monophosphate
Compartment: plastid stroma
Enzyme or catalyst: Homologues of argininosuccinate synthase, argininosuccinate synthase activity (EC 6.3.4.5)
Where:
  L-Asp = L-aspartate(1-)
  N-(L-Arginino)succinate = (N(omega)-L-arginino)succinate(1-)
  Homologues of argininosuccinate synthase = any of g12597, g39901
Follows, from another pathway: Conversion of L-Ornithine to L-citrulline
Leads to: step 7

(7) Synthesis of Arginine from L-argininosuccinate
Inputs: N-(L-Arginino)succinate
Outputs: L-Arg + FUMA
Compartment: plastid stroma
Enzyme or catalyst: g45043, argininosuccinate lyase activity (EC 4.3.2.1)
Where:
  L-Arg = L-argininium(1+)
  FUMA = fumarate(1-)
Leads on, in another pathway, to: arginase; Conversion of arginine to ornithine

Participating genes (8): g11245, g12089, g12597, g35508, g39901, g41929, g42520, g45043

These steps make up the pathway: Arginine biosynthesis II (acetyl cycle)
Plant Reactome R-SHI-1119622; GO: obsolete L-arginine biosynthetic process via ornithine (GO:0042450)

Parent pathway: Amino acid biosynthesis